# Histidine metabolism - Ochotona princeps (American pika)
KEGG pathway opi00340
Organism: Ochotona princeps (American pika) (Eukaryotes > Animals > Mammals > Lagomorpha)
Genes are placed on KEGG's reference pathway by orthology. The organism may not use every step.
Class: Metabolism > Amino acid metabolism

Histidine degradation, histidine => N-formiminoglutamate => glutamate (module M00045, complete in this genome)
Step 1: L-Histidine => Urocanate. L-Histidine <=> Urocanate + Ammonia (R01168, EC 4.3.1.3). Catalysed by histidine ammonia-lyase: HAL (101521304).
Step 2: Urocanate => 4-Imidazolone-5-propanoate. 4-Imidazolone-5-propanoate <=> Urocanate + H2O (R02914, EC 4.2.1.49). Catalysed by urocanate hydratase: UROC1 (101522537).
Step 3: 4-Imidazolone-5-propanoate => N-Formimino-L-glutamate. 4-Imidazolone-5-propanoate + H2O <=> N-Formimino-L-glutamate (R02288, EC 3.5.2.7). Catalysed by imidazolonepropionase: AMDHD1 (101520897).
Step 4: N-Formimino-L-glutamate => N-Formyl-L-glutamate. Reaction R02286. No gene is listed for this step.
Step 5: N-Formyl-L-glutamate => L-Glutamate. Reaction R00525. No gene is listed for this step.
  Alternative to steps 4-5: N-Formimino-L-glutamate <=> L-Glutamate. 5-Formiminotetrahydrofolate + L-Glutamate <=> Tetrahydrofolate + N-Formimino-L-glutamate (R02287, EC 2.1.2.5). Catalysed by glutamate formiminotransferase / formiminotetrahydrofolate cyclodeaminase: FTCD (101518331).

Further reactions
  N(pi)-Methyl-L-histidine => beta-Alanyl-N(pi)-methyl-L-histidine. ATP + N(pi)-Methyl-L-histidine + beta-Alanine <=> ADP + Orthophosphate + beta-Alanyl-N(pi)-methyl-L-histidine (R03286, EC 6.3.2.11). Catalysed by carnosine synthase: CARNS1 (101525872).
  beta-Alanyl-N(pi)-methyl-L-histidine => N(pi)-Methyl-L-histidine. beta-Alanyl-N(pi)-methyl-L-histidine + H2O <=> beta-Alanine + N(pi)-Methyl-L-histidine (R03288, EC 3.4.13.20). Catalysed by beta-Ala-His dipeptidase: CNDP1 (101520559).
  Imidazole-4-acetaldehyde => Imidazole-4-acetate. Imidazole-4-acetaldehyde + NAD+ + H2O <=> Imidazole-4-acetate + NADH + H+ (R04065, EC 1.2.1.3). Catalysed by aldehyde dehydrogenase (NAD+): ALDH1B1 (101523911), ALDH3A2 (101525967), ALDH2 (101531692); aldehyde dehydrogenase family 9 member A1: ALDH9A1 (101524250); aldehyde dehydrogenase family 7 member A1: ALDH7A1 (101518224).
  N-Formyl-L-aspartate => L-Aspartate. N-Formyl-L-aspartate + H2O <=> Formate + L-Aspartate (R00526, EC 3.5.1.15). Catalysed by aspartoacylase: ASPA (101533443).
  L-Histidine => Carnosine. ATP + L-Histidine + beta-Alanine <=> ADP + Orthophosphate + Carnosine (R01164, EC 6.3.2.11). Catalysed by carnosine synthase: CARNS1.
  Carnosine => L-Histidine. Carnosine + H2O <=> beta-Alanine + L-Histidine (R01166, EC 3.4.13.18, 3.4.13.20). Catalysed by beta-Ala-His dipeptidase: CNDP1; cytosolic nonspecific dipeptidase: CNDP2 (101532506).
  L-Histidine => Histamine. L-Histidine <=> Histamine + CO2 (R01167, EC 4.1.1.22). Catalysed by histidine decarboxylase: HDC (101535008).
  Histamine => Imidazole-4-acetaldehyde. Histamine + Oxygen + H2O <=> Imidazole-4-acetaldehyde + Ammonia + Hydrogen peroxide (R02150, EC 1.4.3.22). Catalysed by diamine oxidase: AOC1 (101521505).
  Histamine => N-Methylhistamine. S-Adenosyl-L-methionine + Histamine <=> S-Adenosyl-L-homocysteine + N-Methylhistamine (R02155, EC 2.1.1.8). Catalysed by histamine N-methyltransferase: HNMT (101521079).
  N-Methylhistamine => Methylimidazole acetaldehyde. N-Methylhistamine + H2O + Oxygen <=> Methylimidazole acetaldehyde + Ammonia + Hydrogen peroxide (R04674, EC 1.4.3.22, 1.4.3.4). Catalysed by monoamine oxidase: MAOA (101517490), MAOB (101517738); diamine oxidase: AOC1.
  Methylimidazole acetaldehyde => Methylimidazoleacetic acid. Methylimidazole acetaldehyde + NAD+ + H2O <=> Methylimidazoleacetic acid + NADH + H+ (R04996, EC 1.2.1.5). Catalysed by aldehyde dehydrogenase (NAD(P)+): 101528917, ALDH3B1 (101529412).
  Carnosine => beta-Alanyl-N(pi)-methyl-L-histidine. S-Adenosyl-L-methionine + Carnosine <=> S-Adenosyl-L-homocysteine + beta-Alanyl-N(pi)-methyl-L-histidine (R02144, EC 2.1.1.22). Catalysed by carnosine N-methyltransferase: 101529716, CARNMT1 (101531525).

Modules complete in this genome
  Histidine degradation, histidine => N-formiminoglutamate => glutamate (M00045)
